Lysine metabolism in Numidum massiliense mt3
Subsystem of AGORA2 Numidum massiliense mt3, a genome-scale metabolic model of Numidum massiliense mt3, version 2.01. It holds 6 reactions and 4 genes.
Reactions are grouped by the subsystem they have in other AGORA2 strains.

- H2O + N6-Acetyl-LL-2,6-diaminoheptanedioate ⇌ LL-2,6-Diaminoheptanedioate + Acetate in the cytoplasm. N-acetyl-L,L-diaminopimelate deacetylase (EC 3.5.1.47), encoded by BN1247_RS15325.
- meso-2,6-Diaminoheptanedioate + H+ → CO2 + L-lysine in the cytoplasm. diaminopimelate decarboxylase (EC 4.1.1.20), encoded by BN1247_RS05885.
- H+ + L-lysine → 1,5-Diaminopentane + CO2 in the cytoplasm. lysine decarboxylase (EC 4.1.1.18), encoded by BN1247_RS05185.
- L-2-Amino-6-oxopimelate → H2O + H+ + 2,3,4,5-Tetrahydrodipicolinate in the cytoplasm. L-2-Amino-6-oxopimelate conversion to 2,3,4,5-Tetrahydrodipicolinate (spontaneous), no gene assigned.
- NAD+ + 2,3,4,5-Tetrahydrodipicolinate ⇌ 2,3-Dihydrodipicolinate + H+ + NADH in the cytoplasm. 2,3,4,5-Tetrahydrodipicolinate:NAD+ oxidoreductase, encoded by BN1247_RS16330.
- 2,3-Dihydrodipicolinate + H+ + NADPH → NADP+ + 2,3,4,5-Tetrahydrodipicolinate in the cytoplasm. dihydrodipicolinate reductase (NADPH) (EC 1.3.1.26), encoded by BN1247_RS16330.